Multi-process regulation > phosphatidylinositol and inositol phosphate system > biosynthesis
Zoysia japonica ssp. nagirizaki, MapMan bin assignment (PLAZA 5.0)

Identifier: 27.5.1
Parent bin: Multi-process regulation > phosphatidylinositol and inositol phosphate system
Child terms with annotated genes: Multi-process regulation > phosphatidylinositol and inositol phosphate system > biosynthesis > phosphatidylinositol synthase (PIS) (1); Multi-process regulation > phosphatidylinositol and inositol phosphate system > biosynthesis > myo-inositol-1-phosphate synthase (MIPS) (2); Multi-process regulation > phosphatidylinositol and inositol phosphate system > biosynthesis > phosphatidylinositol kinase activities (20); Multi-process regulation > phosphatidylinositol and inositol phosphate system > biosynthesis > inositol phosphate kinase activities (10)

Multi-process regulation > phosphatidylinositol and inositol phosphate system > biosynthesis > phosphatidylinositol synthase (PIS) (1):
Zjn_sc00090.1.g00130.1.cf.mkhc

Multi-process regulation > phosphatidylinositol and inositol phosphate system > biosynthesis > myo-inositol-1-phosphate synthase (MIPS) (2):
Zjn_sc00002.1.g11860.1.sm.mkhc, Zjn_sc00033.1.g00340.1.sm.mk

Multi-process regulation > phosphatidylinositol and inositol phosphate system > biosynthesis > phosphatidylinositol kinase activities (20):
Zjn_sc00014.1.g01500.1.sm.mkhc, Zjn_sc00002.1.g01130.1.sm.mk, Zjn_sc00013.1.g01540.1.sm.mkhc, Zjn_sc00093.1.g01330.1.am.mk, Zjn_sc00009.1.g04910.1.sm.mkhc, Zjn_sc00206.1.g00010.1.sm.mk, Zjn_sc00002.1.g09810.1.sm.mkhc, Zjn_sc00031.1.g01010.1.am.mk, Zjn_sc00015.1.g01250.1.am.mkhc, Zjn_sc00002.1.g07290.1.am.mk, Zjn_sc00093.1.g00720.1.sm.mkhc, Zjn_sc00003.1.g00380.1.sm.mk, Zjn_sc00013.1.g01270.1.sm.mkhc, Zjn_sc00039.1.g03850.1.sm.mkhc, Zjn_sc00050.1.g02720.1.sm.mkhc, Zjn_sc00018.1.g02730.1.am.mk, Zjn_sc00002.1.g01110.1.sm.mk, Zjn_sc00107.1.g00910.1.am.mkhc, Zjn_sc00089.1.g01010.1.sm.mk, Zjn_sc00004.1.g12930.1.sm.mkhc

Multi-process regulation > phosphatidylinositol and inositol phosphate system > biosynthesis > inositol phosphate kinase activities (10):
- Zjn_sc00003.1.g07380.1.sm.mkhc
- Zjn_sc00013.1.g02940.1.sm.mkhc
- Zjn_sc00017.1.g04470.1.sm.mkhc
- Zjn_sc00017.1.g05630.1.sm.mk
- Zjn_sc00023.1.g05590.1.sm.mkhc
- Zjn_sc00059.1.g01420.1.am.mk
- Zjn_sc00059.1.g02180.1.sm.mkhc
- Zjn_sc00064.1.g00370.1.sm.mk
- Zjn_sc00439.1.g00010.1.am.mk
- Zjn_sc01440.1.g00010.1.am.mk
